MapMan bin: Protein translocation > nucleus > nuclear pore complex (NPC) > outer ring > scaffold nucleoporin (NUP96/MOS3)
Species: Zea mays
Database: MapMan bin assignment (MapMan store resource 537)
Identifier: 23.5.1.1.4
Parent bin: Protein translocation > nucleus > nuclear pore complex (NPC) > outer ring

Genes assigned to this bin (4):
- LOC103628666 (nuclear pore complex protein NUP96)
- LOC103639534 (nuclear pore complex protein NUP96)
- LOC103640102 (nuclear pore complex protein NUP96)
- Zm00001d043658
